# Solute transport > carrier-mediated transport > APC superfamily > NCS-1 family

Organism: Zostera marina
Source: MapMan bin assignment (PLAZA 5.0)

Solute transport > carrier-mediated transport > APC superfamily > NCS-1 family > nucleobase cation transporter (PLUTO) (1):
Zosma01g11020

Identifier: 24.2.3.2
Parent bin: Solute transport > carrier-mediated transport > APC superfamily
Child terms with annotated genes: Solute transport > carrier-mediated transport > APC superfamily > NCS-1 family > nucleobase cation transporter (PLUTO) (1)
